MapMan bin: RNA processing > RNA surveillance > exosome complex > EXO9 core complex > component RRP40
Species: Zostera marina
Database: MapMan bin assignment (PLAZA 5.0)
Identifier: 16.4.1.1.1
Parent bin: RNA processing > RNA surveillance > exosome complex > EXO9 core complex

Genes assigned to this bin (1):
- Zosma01g09460
